Pathway: Degradation of flavonoids - Jeotgalibaca porci
KEGG pathway jpo00946
Organism: Jeotgalibaca porci (Prokaryotes > Bacteria > Bacilli > Jeotgalibaca)
The steps and any description are KEGG's general ones. This genome's genes are matched to them by orthology.
Class: Metabolism > Biosynthesis of other secondary metabolites

[Reactions]
  Daidzin => Daidzein. Daidzin + H2O <=> Daidzein + beta-D-Glucose (R13051, EC 3.2.1.21). Catalysed by beta-glucosidase: bglX (G7058_03775), G7058_07990.
  Genistin => Genistein. Genistin + H2O <=> Genistein + beta-D-Glucose (R13052, EC 3.2.1.21). Catalysed by beta-glucosidase: bglX, G7058_07990.
  Isoquercitrin => Quercetin. Isoquercitrin + H2O <=> Quercetin + beta-D-Glucose (R13065, EC 3.2.1.21). Catalysed by beta-glucosidase: bglX, G7058_07990.
  Naringenin 7-O-beta-D-glucoside => Naringenin. Naringenin 7-O-beta-D-glucoside + H2O <=> Naringenin + beta-D-Glucose (R13081, EC 3.2.1.21). Catalysed by beta-glucosidase: bglX, G7058_07990.
